L-proline degradation into L-glutamate in Flavobacterium beibuense

Class: Amino-acid degradation. Proteins placed by automatic annotation (unreviewed entries).

Sub-pathway: L-glutamate from L-proline
Step 2 of 2: L-glutamate gamma-semialdehyde dehydrogenase (EC 1.2.1.88). Genes: NU09_3230 (A0A444W648)
  L-glutamate 5-semialdehyde + NAD(+) + H2O = L-glutamate + NADH + 2 H(+) [RHEA:30235]
